Organism: Secundilactobacillus similis DSM 23365 = JCM 2765. Proteins placed by automatic annotation (unreviewed entries).

Sub-pathway: chorismate from D-erythrose 4-phosphate and phosphoenolpyruvate
Step 2 of 7: 3-dehydroquinate synthase (EC 4.2.3.4). Genes: aroB (FD14_GL000260, A0A0R2FN07)
  7-phospho-2-dehydro-3-deoxy-D-arabino-heptonate = 3-dehydroquinate + phosphate [RHEA:21968]
Step 3 of 7: 3-dehydroquinate dehydratase (EC 4.2.1.10). Genes: aroD (FD14_GL001726, A0A0R2F4E7), aroD (FD14_GL000257, A0A0R2FB59)
  3-dehydroquinate = 3-dehydroshikimate + H2O [RHEA:21096]
Step 4 of 7: shikimate dehydrogenase (NADP(+)) (EC 1.1.1.25); quinate/shikimate dehydrogenase [NAD(P)(+)] (EC 1.1.1.282); quinate/shikimate dehydrogenase (NAD(+)) (EC 1.1.1.24). Genes: aroE (FD14_GL000262, A0A0R2FDP2)
  shikimate + NADP(+) = 3-dehydroshikimate + NADPH + H(+) [RHEA:17737]
  shikimate + NAD(+) = 3-dehydroshikimate + NADH + H(+) [RHEA:17741]
  L-quinate + NAD(+) = 3-dehydroquinate + NADH + H(+) [RHEA:22364]
Step 4 of 7: shikimate dehydrogenase (NADP(+)) (EC 1.1.1.25); quinate/shikimate dehydrogenase [NAD(P)(+)] (EC 1.1.1.282); quinate/shikimate dehydrogenase (NAD(+)) (EC 1.1.1.24). Genes: aroE (FD14_GL000258, A0A0R2FB57)
  shikimate + NADP(+) = 3-dehydroshikimate + NADPH + H(+) [RHEA:17737]
  L-quinate + NAD(+) = 3-dehydroquinate + NADH + H(+) [RHEA:22364]
  shikimate + NAD(+) = 3-dehydroshikimate + NADH + H(+) [RHEA:17741]
Step 5 of 7: shikimate kinase (EC 2.7.1.71). Genes: aroK (FD14_GL001516, A0A0R2FFS2)
  shikimate + ATP = 3-phosphoshikimate + ADP + H(+) [RHEA:13121]
Step 6 of 7: 3-phosphoshikimate 1-carboxyvinyltransferase (EC 2.5.1.19). Genes: aroA (FD14_GL001518, A0A0R2FDF6)
  3-phosphoshikimate + phosphoenolpyruvate = 5-O-(1-carboxyvinyl)-3-phosphoshikimate + phosphate [RHEA:21256]
Step 7 of 7: chorismate synthase (EC 4.2.3.5). Genes: aroC (FD14_GL001519, A0A0R2FDB3)
  5-O-(1-carboxyvinyl)-3-phosphoshikimate = chorismate + phosphate [RHEA:21020]

Pathway: chorismate biosynthesis (metabolic intermediate biosynthesis) in Secundilactobacillus similis DSM 23365 = JCM 2765.
